One subsystem of AGORA2 Anaerostipes hadrus ERR2221199, a genome-scale metabolic model of Anaerostipes hadrus ERR2221199, version 2.01: 8 reactions and 9 genes.

reaction | equation | compartment | EC | gene rule | PMID
Alanine glyoxylate aminotransferase (irreversible) | L-alanine + glyoxylate → Glycine + Pyruvate | cytosol | 2.6.1.44 | ERR2221199.contigs.RAST.CDS.301 and unknown gene | -
Alanine Racemase | L-alanine ⇌ D-alanine | cytosol | 5.1.1.1 | ERR2221199.contigs.RAST.CDS.354 | -
D-alanine--D-alanine ligase (EC 6.3.2.4) | 2 D-alanine + ATP → ADP + D-Alanyl-D-alanine + H+ + phosphate | cytosol | 6.3.2.4 | - | -
Argininosuccinate Synthase | L-aspartate + ATP + L-citrulline → AMP + N(omega)-(L-Arginino)succinate + H+ + Diphosphate | cytosol | 6.3.4.5 | ERR2221199.contigs.RAST.CDS.331 | -
Argininosuccinate Lyase | N(omega)-(L-Arginino)succinate ⇌ L-arginine + Fumarate | cytosol | 4.3.2.1 | ERR2221199.contigs.RAST.CDS.326 | -
Asparagine Synthase (Glutamine-Hydrolysing) | L-aspartate + ATP + L-glutamine + H2O → AMP + L-asparagine + L-glutamate + H+ + Diphosphate | cytosol | 6.3.5.4 | ERR2221199.contigs.RAST.CDS.2874 | -
Aspartate Transaminase | 2-Oxoglutarate + L-aspartate ⇌ L-glutamate + Oxaloacetate | cytosol | 2.6.1.1 | ERR2221199.contigs.RAST.CDS.896 or ERR2221199.contigs.RAST.CDS.2138 or ERR2221199.contigs.RAST.CDS.639 | -
L-aspartase | L-aspartate → Fumarate + Ammonium | cytosol | 4.3.1.1 | ERR2221199.contigs.RAST.CDS.1604 | -

Subsystem: Alanine and aspartate metabolism